AGORA2 Fusobacterium ulcerans 12 1B: Xenobiotics metabolism
Organism: Fusobacterium ulcerans 12 1B
40 reactions and 33 genes.

reaction | equation | compartment | EC | gene rule | PMID
alcophosphamide:NAD+ oxidoreductase | Aldophosphamide + H+ + NADH ⇌ Alcophosphamide + NAD+ | cytosol | - | HMPREF0402_RS13675 or WP_008698064.1 or WP_008699199.1 or HMPREF0402_RS12145 or HMPREF0402_RS03125 | -
2-carboxybenzaldehyde dehydrogenase | H2O + NAD+ + o-Formylbenzoic acid ⇌ 2 H+ + NADH + Phthalate | cytosol | - | WP_008696623.1 or HMPREF0402_RS06640 or HMPREF0402_RS00460 or WP_008696884.1 | -
2-Hydroxy-6-oxo-6-(2-carboxyphenyl)-hexa-2,4-dienoate hydrolase | 2-Hydroxy-6-oxo-6-(2-carboxyphenyl)-hexa-2,4-dienoate + H2O ⇌ H+ + 2-Oxopent-4-enoate + Phthalate | cytosol | - | HMPREF0402_RS08220 | -
2-Hydroxy-6-oxo-(2-aminophenyl)-hexa-2,4-dienoate benzoylhydrolase | 2-Hydroxy-6-oxo-(2-aminophenyl)-hexa-2,4-dienoate + H2O ⇌ anthranilate + H+ + 2-Oxopent-4-enoate | cytosol | - | HMPREF0402_RS08220 | -
2-Hydroxy-6-oxo-octa-2,4-dienoate acylhydrolase | 2-Hydroxy-6-oxo-octa-2,4-dienoate + H2O ⇌ H+ + 2-Oxopent-4-enoate + Propionate | cytosol | - | HMPREF0402_RS08220 | -
Cyclohexylamine:oxygen oxidoreductase (deaminating) | Cyclohexylamine + H2O + O2 → Cyclohexanone + Hydrogen peroxide + Ammonium | cytosol | - | HMPREF0402_RS13650 or WP_008696476.1 or HMPREF0402_RS01205 or WP_008698068.1 or HMPREF0402_RS07355 | -
Cyanohydrin benzaldehyde-lyase | Cyanohydrin ⇌ hydrogen cyanide + Ketone | cytosol | - | WP_008698135.1 | -
cyclic-imide amidohydrolase (decyclicizing) | H2O + 2,5-Pyrroledione ⇌ H+ + Maleamate | cytosol | - | WP_008698960.1 | -
cis-3-Chloro-2-propene-1-ol:NAD+ oxidoreductase | cis-3-Chloro-2-propene-1-ol + NAD+ ⇌ cis-3-Chloroallyl aldehyde + H+ + NADH | cytosol | - | HMPREF0402_RS03125 or HMPREF0402_RS12145 or WP_008699199.1 or WP_008698064.1 or HMPREF0402_RS13675 | -
Cyromazine hydrolase | Cyclopropylmelamine + H2O + H+ ⇌ N-Cyclopropylammeline + Ammonium | cytosol | - | HMPREF0402_RS00115 | -
N-Cyclopropylammeline Hydrolase | N-Cyclopropylammeline + H2O + H+ ⇌ N-Cyclopropylammelide + Ammonium | cytosol | - | HMPREF0402_RS00115 | -
N-Cyclopropylammelide Hydrolase | N-Cyclopropylammelide + H2O + H+ ⇌ Cyanuric acid + Cyclopropylamine | cytosol | - | HMPREF0402_RS00115 | -
citalopram aldehyde:oxygen oxidoreductase | Citalopram aldehyde + H2O + O2 → Citalopram propionic acid + Hydrogen peroxide + H+ | cytosol | - | WP_008697187.1 | -
5,6-dihydro-5-fluorouracil amidohydrolase | 5,6-Dihydro-5-fluorouracil + H2O ⇌ alpha-Fluoro-beta-ureidopropionic acid + H+ | cytosol | - | HMPREF0402_RS01175 | -
5-deoxy-5-fluorocytidine aminohydrolase | 5-Deoxy-5-fluorocytidine + H2O + H+ ⇌ 5-Deoxy-5-fluorouridine + Ammonium | cytosol | - | HMPREF0402_RS04395 | -
formaldehyde:NAD+ oxidoreductase (mycothiol-formylating) | formaldehyde + Mycothiol + NAD+ ⇌ H+ + NADH + S-Formylmycothiol | cytosol | - | WP_008696623.1 or HMPREF0402_RS00460 or WP_008696884.1 or HMPREF0402_RS06640 | -
5-fluorouridine monophosphate:diphosphate phospho-alpha-D-ribosyl-transferase | 5-Fluorouracil + H+ + 5-Phospho-alpha-D-ribose 1-diphosphate ⇌ 5-Fluorouridine monophosphate + Diphosphate | cytosol | - | HMPREF0402_RS07290 or WP_008697040.1 | -
3-(hydroxyamino)phenol hydroxymutase | 3-Hydroxyaminophenol ⇌ Aminohydroquinone | cytosol | - | glmS | -
Trichloroethanol:NAD+ Oxidoreductase | Chloral Hydrate + H+ + NADH → Trichloroethanol + H2O + NAD+ | cytosol | 1.1.1.1 | HMPREF0402_RS03125 or HMPREF0402_RS12145 or WP_008699199.1 or WP_008698064.1 or HMPREF0402_RS13675 | -
4-Hydroxymethylsalicylaldehyde: NAD+ Oxidoreductase | 2-Hydroxy-4-hydroxymethyl-benzaldehyde + H2O + NAD+ ⇌ 4-Hydroxymethylsalicylate + 2 H+ + NADH | cytosol | - | WP_008696623.1 or WP_008696884.1 or HMPREF0402_RS00460 or HMPREF0402_RS06640 | -
1-Hydroxy-2-naphthaldehyde: NAD+ Oxidoreductase | 1-Hydroxy-2-naphthaldehyde + H2O + NAD+ ⇌ 1-Hydroxy-2-naphthoate + 2 H+ + NADH | cytosol | - | WP_008696623.1 or HMPREF0402_RS00460 or WP_008696884.1 or HMPREF0402_RS06640 | -
4-hydroxy-5-phenyltetrahydro-1,3-oxazin-2-one:NAD+ oxidoreductase | 4-Hydroxy-5-phenyltetrahydro-1,3-oxazin-2-one + NAD+ ⇌ 5-Phenyl-1,3-oxazinane-2,4-dione + H+ + NADH | cytosol | - | HMPREF0402_RS12145 or HMPREF0402_RS03125 or WP_008698064.1 or WP_008699199.1 or HMPREF0402_RS13675 | -
4-Isopropenyl-2-oxy-cyclohexanecarboxyl-CoA Hydrolase | 4-Isopropenyl-2-ketocyclohexane-1-carboxyl-CoA + H2O ⇌ 3-Isopropenylpimelyl-CoA + H+ | cytosol | - | HMPREF0402_RS08220 | -
ATP:5-methyldeoxycytidine-5-phosphate phosphotransferase | ATP + Deoxy-5-methylcytidylate ⇌ 5-Methyldeoxycytidine diphosphate + ADP | cytosol | - | WP_008699582.1 | -
3-Methylsalicylaldehyde: NAD+ Oxidoreductase | H2O + 2-Hydroxy-3-methylbenzaldehyde + NAD+ ⇌ 3-Methylsalicylate + 2 H+ + NADH | cytosol | - | HMPREF0402_RS06640 or WP_008696884.1 or HMPREF0402_RS00460 or WP_008696623.1 | -
6-mercaptopurin:oxygen oxidoreductase | Thiopurine + 2 H2O + 2 O2 → 6-Thiourate + 2 Hydrogen peroxide | cytosol | - | WP_008696995.1 | -
1-Naphthaldehyde: NAD+ Oxidoreductase | 1-Naphthaldehyde + H2O + NAD+ ⇌ alpha-Naphthoic acid + 2 H+ + NADH | cytosol | - | WP_008696623.1 or WP_008696884.1 or HMPREF0402_RS00460 or HMPREF0402_RS06640 | -
2-Naphthaldehyde: NAD+ Oxidoreductase | 2-Naphthaldehyde + H2O + NAD+ ⇌ beta-Naphthoic acid + 2 H+ + NADH | cytosol | - | WP_008696623.1 or WP_008696884.1 or HMPREF0402_RS00460 or HMPREF0402_RS06640 | -
6-oxocyclohex-1-ene-1-carbonyl-CoA hydrolase (decyclizing) | 6-Ketoxycyclohex-1-ene-1-carboxyl-CoA + 2 H2O ⇌ 3-Hydroxypimelyl-CoA + H+ | cytosol | - | HMPREF0402_RS08220 | -
6-Oxo-2-hydroxy-7-(4-chlorophenyl)-3,8,8-trichloroocta-2E,4E,7E-trienoate hydrolase | 6-Oxo-2-hydroxy-7-(4-chlorophenyl)-3,8,8-trichloroocta-2E,4E,7E- trienoate + H2O ⇌ 2-(4-Chlorophenyl)-3,3-dichloropropenoate + H+ + 2-Hydroxy-3-chloropenta-2,4-dienoate | cytosol | - | HMPREF0402_RS08220 | -
Penicillin hydrolase | H2O + Penicillin ⇌ H+ + Penicilloic acid | cytosol | - | HMPREF0402_RS01175 | -
Penicillin G Hydrolase | H2O + Penicillin G → Benzylpenicilloic acid + H+ | cytosol | - | HMPREF0402_RS01175 | -
Paraoxon Hydrolase | H2O + Paraoxon ⇌ 4-nitrophenolate + Diethylphosphoric acid + H+ | cytosol | - | WP_008695741.1 or HMPREF0402_RS04095 | -
Parathion Hydrolase | H2O + Parathion ⇌ 4-nitrophenolate + Diethylthiophosphoric acid + H+ | cytosol | - | HMPREF0402_RS04095 or WP_008695741.1 | -
2-phenyl-1,3-propanediol monocarbamate:NAD+ oxidoreductase | 2-Phenyl-1,3-propanediol monocarbamate + NAD+ ⇌ 3-Carbamoyl-2-phenylpropionaldehyde + H+ + NADH | cytosol | - | HMPREF0402_RS03125 or HMPREF0402_RS12145 or WP_008698064.1 or WP_008699199.1 or HMPREF0402_RS13675 | -
Styrene-oxide isomerase | Styrene oxide ⇌ phenylacetaldehyde | cytosol | - | C4N20_RS15100 | -
Triacetolactone lactonohydrolase | H2O + Triacetate lactone ⇌ Triacetate | cytosol | - | HMPREF0402_RS16415 | -
trans-3-Chloro-2-propene-1-ol:NAD+ oxidoreductase | NAD+ + trans-3-Chloro-2-propene-1-ol ⇌ H+ + NADH + trans-3-Chloroallyl aldehyde | cytosol | - | HMPREF0402_RS03125 or HMPREF0402_RS12145 or WP_008699199.1 or WP_008698064.1 or HMPREF0402_RS13675 | -
6-thioinosine 5-monophosphate:NAD+ oxidoreductase | 6-Thioinosine 5-monophosphate + H2O + NAD+ ⇌ 6-Thioxanthine 5-monophosphate + H+ + NADH | cytosol | - | guaB | -
ATP:viomycin O-phosphotransferase | ATP + Viomycin ⇌ ADP + H+ + O-Phosphoviomycin | cytosol | - | HMPREF0402_RS10645 or WP_008697521.1 | -